L-tyrosine biosynthesis in Lachancea mirantina

Class: Amino-acid biosynthesis. Proteins placed by automatic annotation (unreviewed entries).

Sub-pathway: (4-hydroxyphenyl)pyruvate from prephenate (NADP(+) route)
Step 1 of 1: prephenate dehydrogenase (NADP(+)) (EC 1.3.1.13). Genes: LAMI_0E08416G (A0A1G4JMY5)
  prephenate + NADP(+) = 3-(4-hydroxyphenyl)pyruvate + CO2 + NADPH [RHEA:21640]
